A KEGG organism pathway
Organism: Streptomyces griseus (Prokaryotes > Bacteria > Actinomycetota > Streptomyces)
Derived from the reference map by orthology, which does not show that the pathway is active here.

## Reactions
N-Acylsphingosine => Sphingosine. N-Acylsphingosine + H2O <=> Fatty acid + Sphingosine (R01494, EC 3.5.1.23). Catalysed by neutral ceramidase: SGR_6570.
Dihydroceramide => Sphinganine. Dihydroceramide + H2O <=> Fatty acid + Sphinganine (R06518, EC 3.5.1.23). Catalysed by neutral ceramidase: SGR_6570.
Phytoceramide => Phytosphingosine. Phytoceramide + H2O <=> Fatty acid + Phytosphingosine (R06528, EC 3.5.1.23). Catalysed by neutral ceramidase: SGR_6570.
Glucosylceramide => N-Acylsphingosine. Glucosylceramide + H2O <=> D-Glucose + N-Acylsphingosine (R01498, EC 3.2.1.45). Catalysed by glucosylceramidase: SGR_6911.
Gangliotriaosylceramide-II3 sulfate => Lactosylceramide sulfate. Gangliotriaosylceramide-II3 sulfate + H2O <=> Lactosylceramide sulfate + N-Acetyl-D-galactosamine (R12963, EC 3.2.1.52). Catalysed by hexosaminidase: SGR_1319, SGR_2685, SGR_4591.
GM4 => Galactosylceramide. Galactosylceramide + N-Acetylneuraminate <=> GM4 + H2O (R04018, EC 3.2.1.18). Catalysed by sialidase-1: SGR_6429.
Globoside => alpha-D-Galactosyl-(1->4)-beta-D-galactosyl-(1->4)-beta-D-glucosyl-(1<->1)-ceramide. alpha-D-Galactosyl-(1->4)-beta-D-galactosyl-(1->4)-beta-D-glucosyl-(1<->1)-ceramide + N-Acetyl-D-galactosamine <=> Globoside + H2O (R04184, EC 3.2.1.52). Catalysed by hexosaminidase: SGR_1319, SGR_2685, SGR_4591.
N-Acetyl-D-galactosaminyl-(N-acetylneuraminyl)-D-galactosyl-D-glucosylceramide => GM3. N-Acetyl-D-galactosaminyl-(N-acetylneuraminyl)-D-galactosyl-D-glucosylceramide + H2O <=> GM3 + N-Acetyl-D-galactosamine (R04586, EC 3.2.1.52). Catalysed by hexosaminidase: SGR_1319, SGR_2685, SGR_4591.
GM3 => Lactosylceramide. Lactosylceramide + N-Acetylneuraminate <=> GM3 + H2O (R03491, EC 3.2.1.18). Catalysed by sialidase-1: SGR_6429.
GA2 => Lactosylceramide. GA2 + H2O <=> Lactosylceramide + N-Acetyl-D-galactosamine (R03492, EC 3.2.1.52). Catalysed by hexosaminidase: SGR_1319, SGR_2685, SGR_4591.
D-Glucosylsphingosine => Sphingosine. D-Glucosylsphingosine + H2O <=> D-Glucose + Sphingosine (R13178, EC 3.2.1.45). Catalysed by glucosylceramidase: SGR_6911.

## Compounds on the reference map, across all species
L-Serine; Palmitoyl-CoA; N-Acylsphingosine; Sphingosine; Ethanolamine phosphate; Sphingomyelin; Sphinganine; Sphinganine 1-phosphate; Glucosylceramide; Lactosylceramide; Psychosine; Galactosylceramide; 3-Dehydrosphinganine; Ceramide 1-phosphate; D-Glucosylsphingosine; Globoside; Lactosylceramide sulfate; Sphingosyl-phosphocholine; GM3; alpha-D-Galactosyl-(1->4)-beta-D-galactosyl-(1->4)-beta-D-glucosyl-(1<->1)-ceramide; N-Acetyl-D-galactosaminyl-(N-acetylneuraminyl)-D-galactosyl-D-glucosylceramide; D-Galactosyl-N-acetyl-D-galactosaminyl-(N-acetylneuraminyl)-D-galactosyl-D-glucosylceramide; Ceramide 2-aminoethylphosphonate; Ceramide phosphoethanolamine; Sphingosine 1-phosphate; Sulfatide; Digalactosylceramide; Digalactosylceramide sulfate; GM4; GA2; GA1; Dihydroceramide; Phytosphingosine; Phytoceramide; Gangliotriaosylceramide-II3 sulfate

This pathway is Sphingolipid metabolism - Streptomyces griseus.
KEGG pathway sgr00600
Class: Metabolism > Lipid metabolism

## Related pathways
Glycine, serine and threonine metabolism
